# Pyruvate metabolism - Methylocystis rosea
KEGG pathway mros00620
Organism: Methylocystis rosea (Prokaryotes > Bacteria > Alphaproteobacteria > Methylocystis)
The steps and any description are KEGG's general ones. This genome's genes are matched to them by orthology.
Class: Metabolism > Carbohydrate metabolism

Pyruvate oxidation, pyruvate => acetyl-CoA (module M00307, complete in this genome)
1) Pyruvate + Thiamin diphosphate => 2-(alpha-Hydroxyethyl)thiamine diphosphate. Pyruvate + Thiamin diphosphate <=> 2-(alpha-Hydroxyethyl)thiamine diphosphate + CO2 (R00014, EC 1.2.4.1). Catalysed by pyruvate dehydrogenase E1 component subunit alpha: pdhA (EHO51_06445), pdhA (EHO51_19060); pyruvate dehydrogenase E1 component subunit beta: EHO51_06450, EHO51_19055.
2) 2-(alpha-Hydroxyethyl)thiamine diphosphate + Enzyme N6-(lipoyl)lysine <=> [Dihydrolipoyllysine-residue acetyltransferase] S-acetyldihydrolipoyllysine + Thiamin diphosphate (R03270, EC 1.2.4.1). Catalysed by pyruvate dehydrogenase E1 component subunit alpha: pdhA; pyruvate dehydrogenase E1 component subunit beta: EHO51_06450, EHO51_19055.
3) [Dihydrolipoyllysine-residue acetyltransferase] S-acetyldihydrolipoyllysine <=> Acetyl-CoA + Enzyme N6-(dihydrolipoyl)lysine. Acetyl-CoA + Enzyme N6-(dihydrolipoyl)lysine <=> CoA + [Dihydrolipoyllysine-residue acetyltransferase] S-acetyldihydrolipoyllysine (R02569, EC 2.3.1.12). Catalysed by pyruvate dehydrogenase E2 component (dihydrolipoyllysine-residue acetyltransferase): EHO51_06465, EHO51_19050.
  Alternative to steps 1-3: Pyruvate => Acetyl-CoA. Pyruvate + CoA + NAD+ <=> Acetyl-CoA + CO2 + NADH + H+ (R00209, EC 1.2.1.104). Catalysed by pyruvate dehydrogenase E1 component subunit alpha: pdhA; pyruvate dehydrogenase E1 component subunit beta: EHO51_06450, EHO51_19055; dihydrolipoyl dehydrogenase: EHO51_02715, lpdA (EHO51_10985); pyruvate dehydrogenase E2 component (dihydrolipoyllysine-residue acetyltransferase): EHO51_06465, EHO51_19050.
4) Enzyme N6-(dihydrolipoyl)lysine <=> Enzyme N6-(lipoyl)lysine. Enzyme N6-(dihydrolipoyl)lysine + NAD+ <=> Enzyme N6-(lipoyl)lysine + NADH + H+ (R07618, EC 1.8.1.4). Catalysed by dihydrolipoyl dehydrogenase: EHO51_02715, lpdA.

Phosphate acetyltransferase-acetate kinase pathway, acetyl-CoA => acetate (module M00579, complete in this genome)
1) Acetyl-CoA <=> Acetyl phosphate. Acetyl-CoA + Orthophosphate <=> CoA + Acetyl phosphate (R00230, EC 2.3.1.8). Catalysed by phosphate acetyltransferase: EHO51_02330.
2) Acetyl phosphate <=> Acetate. ATP + Acetate <=> ADP + Acetyl phosphate (R00315, EC 2.7.2.1). Catalysed by acetate kinase: EHO51_05920, EHO51_07345.

CAM (Crassulacean acid metabolism), dark (module M00168, complete in this genome)
1) Phosphoenolpyruvate + CO2 => Oxaloacetate. Orthophosphate + Oxaloacetate <=> H2O + Phosphoenolpyruvate + CO2 (R00345, EC 4.1.1.31). Catalysed by phosphoenolpyruvate carboxylase: EHO51_00335, EHO51_12190.
2) Oxaloacetate <=> (S)-Malate. (S)-Malate + NAD+ <=> Oxaloacetate + NADH + H+ (R00342, EC 1.1.1.37). Catalysed by malate dehydrogenase: mdh (EHO51_01155).

CAM (Crassulacean acid metabolism), light (module M00169, complete in this genome)
1) (S)-Malate <=> Pyruvate + CO2. (S)-Malate + NADP+ <=> Pyruvate + CO2 + NADPH + H+ (R00216, EC 1.1.1.40). Catalysed by malate dehydrogenase (oxaloacetate-decarboxylating)(NADP+): EHO51_14315.
2) Pyruvate <=> Phosphoenolpyruvate. ATP + Pyruvate + Orthophosphate <=> AMP + Phosphoenolpyruvate + Diphosphate (R00206, EC 2.7.9.1). Catalysed by pyruvate, orthophosphate dikinase: EHO51_12050.

Further reactions
  Pyruvate <=> Phosphoenolpyruvate. ATP + Pyruvate + H2O <=> AMP + Phosphoenolpyruvate + Orthophosphate (R00199, EC 2.7.9.2). Catalysed by pyruvate, water dikinase: EHO51_11090, EHO51_18810.
  Phosphoenolpyruvate => Pyruvate. ATP + Pyruvate <=> ADP + Phosphoenolpyruvate (R00200, EC 2.7.1.40). Catalysed by pyruvate kinase: pyk (EHO51_08460).
  Acetyl phosphate => Acetate. Acetyl phosphate + H2O <=> Acetate + Orthophosphate (R00317, EC 3.6.1.7). Catalysed by acylphosphatase: EHO51_11735.
  Acetate <=> Acetyl adenylate. ATP + Acetate <=> Diphosphate + Acetyl adenylate (R00316, EC 6.2.1.1). Catalysed by acetyl-CoA synthetase: acs (EHO51_14450), acsA (EHO51_19065).
  Acetyl adenylate <=> Acetyl-CoA. Acetyl adenylate + CoA <=> AMP + Acetyl-CoA (R00236, EC 6.2.1.1). Catalysed by acetyl-CoA synthetase: acs, acsA.
  Acetyl-CoA => Acetoacetyl-CoA. 2 Acetyl-CoA <=> CoA + Acetoacetyl-CoA (R00238, EC 2.3.1.9). Catalysed by acetyl-CoA C-acetyltransferase: EHO51_03030, EHO51_10635, EHO51_11170.
  Acetyl-CoA => (R)-2-Hydroxybutane-1,2,4-tricarboxylate. Acetyl-CoA + H2O + 2-Oxoglutarate <=> (R)-2-Hydroxybutane-1,2,4-tricarboxylate + CoA (R00271, EC 2.3.3.14). Catalysed by homocitrate synthase NifV: nifV (EHO51_16910).
  Acetyl-CoA => Malonyl-CoA. ATP + Acetyl-CoA + HCO3- <=> ADP + Orthophosphate + Malonyl-CoA (R00742, EC 6.4.1.2). Catalysed by acetyl-CoA carboxylase, biotin carboxylase subunit: accC (EHO51_04270); acetyl-CoA carboxylase carboxyl transferase subunit alpha: EHO51_03240; acetyl-CoA carboxylase carboxyl transferase subunit beta: EHO51_11390; acetyl-CoA carboxylase biotin carboxyl carrier protein: accB (EHO51_04275).
  Acetyl-CoA <=> Acetate. Acetyl-CoA + Propanoate <=> Acetate + Propanoyl-CoA (R00928, EC 2.8.3.1). Catalysed by propionate CoA-transferase: EHO51_14145.
  Acetyl-CoA => alpha-Isopropylmalate. alpha-Isopropylmalate + CoA <=> Acetyl-CoA + 3-Methyl-2-oxobutanoic acid + H2O (R01213, EC 2.3.3.13). Catalysed by 2-isopropylmalate synthase: EHO51_04785, EHO51_14960.
  (R)-Lactate <=> Pyruvate. (R)-Lactate + NAD+ <=> Pyruvate + NADH + H+ (R00704, EC 1.1.1.28). Catalysed by D-lactate dehydrogenase: EHO51_18805.
  Oxaloacetate <=> Phosphoenolpyruvate. ATP + Oxaloacetate <=> ADP + Phosphoenolpyruvate + CO2 (R00341, EC 4.1.1.49). Catalysed by phosphoenolpyruvate carboxykinase (ATP): EHO51_11210.
  Phosphoenolpyruvate => Pyruvate. Nucleoside triphosphate + Pyruvate <=> NDP + Phosphoenolpyruvate (R02320, EC 2.7.1.40). Catalysed by pyruvate kinase: pyk.
  (S)-Malate <=> Fumarate. (S)-Malate <=> Fumarate + H2O (R01082, EC 4.2.1.2). Catalysed by fumarate hydratase, class II: fumC (EHO51_14390).
  Acetaldehyde <=> Acetate. Acetaldehyde + NADP+ + H2O <=> Acetate + NADPH + H+ (R00711, EC 1.2.1.-). Catalysed by aldehyde dehydrogenase: EHO51_00935.
  Ethanol <=> Acetaldehyde. Ethanol + NAD+ <=> Acetaldehyde + NADH + H+ (R00754, EC 1.1.1.1). Catalysed by alcohol dehydrogenase, propanol-preferring: EHO51_09815.
  (R)-S-Lactoylglutathione => (R)-Lactate. (R)-S-Lactoylglutathione + H2O <=> Glutathione + (R)-Lactate (R01736, EC 3.1.2.6). Catalysed by hydroxyacylglutathione hydrolase: gloB (EHO51_11685).
  (R)-S-Lactoylglutathione <=> Methylglyoxal. (R)-S-Lactoylglutathione <=> Glutathione + Methylglyoxal (R02530, EC 4.4.1.5). Catalysed by lactoylglutathione lyase: EHO51_02475.
  Ethanol <=> Acetaldehyde. Ethanol + 2 Ferricytochrome cL <=> Acetaldehyde + 2 Ferrocytochrome cL + 2 H+ (R09127, EC 1.1.2.7). Catalysed by methanol dehydrogenase (cytochrome c) subunit 1: EHO51_16425; methanol dehydrogenase (cytochrome c) subunit 2: EHO51_16440.

Other genes on the map
  EHO51_10280: alpha-hydroxy-acid oxidizing protein [K29125; EC 1.1.5.15]

Modules complete in this genome
  Phosphate acetyltransferase-acetate kinase pathway, acetyl-CoA => acetate (M00579)
  CAM (Crassulacean acid metabolism), dark (M00168)
  Pyruvate oxidation, pyruvate => acetyl-CoA (M00307)
  CAM (Crassulacean acid metabolism), light (M00169)
